A KEGG organism pathway
Organism: Woronichinia naegeliana (Prokaryotes > Bacteria > Cyanobacteriota > Woronichinia)
Projected from a reference pathway through KEGG orthologs, so not all of it need apply to this organism.
Only part of this genome's gene assignments is listed here.

[Reaction sequence 1]
1) Acetyl-[acyl-carrier protein] + Malonyl-[acyl-carrier protein] => Acetoacetyl-[acp]. Acetyl-[acyl-carrier protein] + Malonyl-[acyl-carrier protein] <=> Acetoacetyl-[acp] + CO2 + Acyl-carrier protein (R04355, EC 2.3.1.179). Catalysed by 3-oxoacyl-[acyl-carrier-protein] synthase II: fabF (KA717_06345), KA717_29445.
2) Acetoacetyl-[acp] <=> (3R)-3-Hydroxybutanoyl-[acyl-carrier protein]. (3R)-3-Hydroxybutanoyl-[acyl-carrier protein] + NADP+ <=> Acetoacetyl-[acp] + NADPH + H+ (R04533, EC 1.1.1.100). Catalysed by 3-oxoacyl-[acyl-carrier protein] reductase: fabG (KA717_36210).
3) (3R)-3-Hydroxybutanoyl-[acyl-carrier protein] <=> But-2-enoyl-[acyl-carrier protein]. (3R)-3-Hydroxybutanoyl-[acyl-carrier protein] <=> But-2-enoyl-[acyl-carrier protein] + H2O (R04428, EC 4.2.1.59). Catalysed by 3-hydroxyacyl-[acyl-carrier-protein] dehydratase: fabZ (KA717_03150).
4) But-2-enoyl-[acyl-carrier protein] <=> Butyryl-[acp]. Butyryl-[acp] + NAD+ <=> But-2-enoyl-[acyl-carrier protein] + NADH + H+ (R04429, EC 1.3.1.9). Catalysed by enoyl-[acyl-carrier protein] reductase I: fabI (KA717_07900). Alternatively: Butyryl-[acp] + NADP+ <=> But-2-enoyl-[acyl-carrier protein] + NADPH + H+ (R04430, EC 1.3.1.10). Catalysed by enoyl-[acyl-carrier protein] reductase I: fabI.
5) Butyryl-[acp] + Malonyl-[acyl-carrier protein] => 3-Oxohexanoyl-[acp]. Butyryl-[acp] + Malonyl-[acyl-carrier protein] <=> 3-Oxohexanoyl-[acp] + CO2 + Acyl-carrier protein (R04952, EC 2.3.1.179). Catalysed by 3-oxoacyl-[acyl-carrier-protein] synthase II: fabF, KA717_29445.
6) 3-Oxohexanoyl-[acp] <=> (3R)-3-Hydroxyhexanoyl-[acyl-carrier protein]. (3R)-3-Hydroxyhexanoyl-[acyl-carrier protein] + NADP+ <=> 3-Oxohexanoyl-[acp] + NADPH + H+ (R04953, EC 1.1.1.100). Catalysed by 3-oxoacyl-[acyl-carrier protein] reductase: fabG.
7) (3R)-3-Hydroxyhexanoyl-[acyl-carrier protein] <=> trans-Hex-2-enoyl-[acp]. (3R)-3-Hydroxyhexanoyl-[acyl-carrier protein] <=> trans-Hex-2-enoyl-[acp] + H2O (R04954, EC 4.2.1.59). Catalysed by 3-hydroxyacyl-[acyl-carrier-protein] dehydratase: fabZ.
8) trans-Hex-2-enoyl-[acp] <=> Hexanoyl-[acp]. Hexanoyl-[acp] + NAD+ <=> trans-Hex-2-enoyl-[acp] + NADH + H+ (R04955, EC 1.3.1.9). Catalysed by enoyl-[acyl-carrier protein] reductase I: fabI. Alternatively: Hexanoyl-[acp] + NADP+ <=> trans-Hex-2-enoyl-[acp] + NADPH + H+ (R04956, EC 1.3.1.10). Catalysed by enoyl-[acyl-carrier protein] reductase I: fabI.
9) Hexanoyl-[acp] + Malonyl-[acyl-carrier protein] => 3-Oxooctanoyl-[acp]. Hexanoyl-[acp] + Malonyl-[acyl-carrier protein] <=> 3-Oxooctanoyl-[acp] + CO2 + Acyl-carrier protein (R04957, EC 2.3.1.179). Catalysed by 3-oxoacyl-[acyl-carrier-protein] synthase II: fabF, KA717_29445.
10) 3-Oxooctanoyl-[acp] <=> (3R)-3-Hydroxyoctanoyl-[acyl-carrier protein]. (3R)-3-Hydroxyoctanoyl-[acyl-carrier protein] + NADP+ <=> 3-Oxooctanoyl-[acp] + NADPH + H+ (R04536, EC 1.1.1.100). Catalysed by 3-oxoacyl-[acyl-carrier protein] reductase: fabG.
11) (3R)-3-Hydroxyoctanoyl-[acyl-carrier protein] <=> trans-Oct-2-enoyl-[acp]. (3R)-3-Hydroxyoctanoyl-[acyl-carrier protein] <=> trans-Oct-2-enoyl-[acp] + H2O (R04537, EC 4.2.1.59). Catalysed by 3-hydroxyacyl-[acyl-carrier-protein] dehydratase: fabZ.
12) trans-Oct-2-enoyl-[acp] <=> Octanoyl-[acp]. Octanoyl-[acp] + NAD+ <=> trans-Oct-2-enoyl-[acp] + NADH + H+ (R04958, EC 1.3.1.9). Catalysed by enoyl-[acyl-carrier protein] reductase I: fabI. Alternatively: Octanoyl-[acp] + NADP+ <=> trans-Oct-2-enoyl-[acp] + NADPH + H+ (R04959, EC 1.3.1.10). Catalysed by enoyl-[acyl-carrier protein] reductase I: fabI.
13) Octanoyl-[acp] + Malonyl-[acyl-carrier protein] => 3-Oxodecanoyl-[acp]. Octanoyl-[acp] + Malonyl-[acyl-carrier protein] <=> 3-Oxodecanoyl-[acp] + CO2 + Acyl-carrier protein (R04960, EC 2.3.1.179). Catalysed by 3-oxoacyl-[acyl-carrier-protein] synthase II: fabF, KA717_29445.
14) 3-Oxodecanoyl-[acp] <=> (3R)-3-Hydroxydecanoyl-[acyl-carrier protein]. (3R)-3-Hydroxydecanoyl-[acyl-carrier protein] + NADP+ <=> 3-Oxodecanoyl-[acp] + NADPH (R04534, EC 1.1.1.100). Catalysed by 3-oxoacyl-[acyl-carrier protein] reductase: fabG.
15) (3R)-3-Hydroxydecanoyl-[acyl-carrier protein] <=> trans-Dec-2-enoyl-[acp]. (3R)-3-Hydroxydecanoyl-[acyl-carrier protein] <=> trans-Dec-2-enoyl-[acp] + H2O (R04535, EC 4.2.1.59). Catalysed by 3-hydroxyacyl-[acyl-carrier-protein] dehydratase: fabZ.
16) trans-Dec-2-enoyl-[acp] <=> Decanoyl-[acp]. Decanoyl-[acp] + NAD+ <=> trans-Dec-2-enoyl-[acp] + NADH + H+ (R04961, EC 1.3.1.9). Catalysed by enoyl-[acyl-carrier protein] reductase I: fabI. Alternatively: Decanoyl-[acp] + NADP+ <=> trans-Dec-2-enoyl-[acp] + NADPH + H+ (R04962, EC 1.3.1.10). Catalysed by enoyl-[acyl-carrier protein] reductase I: fabI.
17) Decanoyl-[acp] + Malonyl-[acyl-carrier protein] => 3-Oxododecanoyl-[acp]. Decanoyl-[acp] + Malonyl-[acyl-carrier protein] <=> 3-Oxododecanoyl-[acp] + CO2 + Acyl-carrier protein (R04963, EC 2.3.1.179). Catalysed by 3-oxoacyl-[acyl-carrier-protein] synthase II: fabF, KA717_29445.
18) 3-Oxododecanoyl-[acp] <=> (3R)-3-Hydroxydodecanoyl-[acyl-carrier protein]. (3R)-3-Hydroxydodecanoyl-[acyl-carrier protein] + NADP+ <=> 3-Oxododecanoyl-[acp] + NADPH + H+ (R04964, EC 1.1.1.100). Catalysed by 3-oxoacyl-[acyl-carrier protein] reductase: fabG.
19) (3R)-3-Hydroxydodecanoyl-[acyl-carrier protein] <=> trans-Dodec-2-enoyl-[acp]. (3R)-3-Hydroxydodecanoyl-[acyl-carrier protein] <=> trans-Dodec-2-enoyl-[acp] + H2O (R04965, EC 4.2.1.59). Catalysed by 3-hydroxyacyl-[acyl-carrier-protein] dehydratase: fabZ.
20) trans-Dodec-2-enoyl-[acp] <=> Dodecanoyl-[acyl-carrier protein]. Dodecanoyl-[acyl-carrier protein] + NAD+ <=> trans-Dodec-2-enoyl-[acp] + NADH + H+ (R04724, EC 1.3.1.9). Catalysed by enoyl-[acyl-carrier protein] reductase I: fabI. Alternatively: Dodecanoyl-[acyl-carrier protein] + NADP+ <=> trans-Dodec-2-enoyl-[acp] + NADPH + H+ (R04725, EC 1.3.1.10). Catalysed by enoyl-[acyl-carrier protein] reductase I: fabI.
21) Dodecanoyl-[acyl-carrier protein] + Malonyl-[acyl-carrier protein] => 3-Oxotetradecanoyl-[acp]. Dodecanoyl-[acyl-carrier protein] + Malonyl-[acyl-carrier protein] <=> 3-Oxotetradecanoyl-[acp] + CO2 + Acyl-carrier protein (R04726, EC 2.3.1.179). Catalysed by 3-oxoacyl-[acyl-carrier-protein] synthase II: fabF, KA717_29445.
22) 3-Oxotetradecanoyl-[acp] <=> (3R)-3-Hydroxytetradecanoyl-[acyl-carrier protein]. (3R)-3-Hydroxytetradecanoyl-[acyl-carrier protein] + NADP+ <=> 3-Oxotetradecanoyl-[acp] + NADPH + H+ (R04566, EC 1.1.1.100). Catalysed by 3-oxoacyl-[acyl-carrier protein] reductase: fabG.
23) (3R)-3-Hydroxytetradecanoyl-[acyl-carrier protein] <=> trans-Tetradec-2-enoyl-[acp]. (3R)-3-Hydroxytetradecanoyl-[acyl-carrier protein] <=> trans-Tetradec-2-enoyl-[acp] + H2O (R04568, EC 4.2.1.59). Catalysed by 3-hydroxyacyl-[acyl-carrier-protein] dehydratase: fabZ.
24) trans-Tetradec-2-enoyl-[acp] <=> Tetradecanoyl-[acp]. Tetradecanoyl-[acp] + NAD+ <=> trans-Tetradec-2-enoyl-[acp] + NADH + H+ (R04966, EC 1.3.1.9). Catalysed by enoyl-[acyl-carrier protein] reductase I: fabI. Alternatively: Tetradecanoyl-[acp] + NADP+ <=> trans-Tetradec-2-enoyl-[acp] + NADPH + H+ (R04967, EC 1.3.1.10). Catalysed by enoyl-[acyl-carrier protein] reductase I: fabI.
25) Tetradecanoyl-[acp] + Malonyl-[acyl-carrier protein] => 3-Oxohexadecanoyl-[acp]. Tetradecanoyl-[acp] + Malonyl-[acyl-carrier protein] <=> 3-Oxohexadecanoyl-[acp] + CO2 + Acyl-carrier protein (R04968, EC 2.3.1.179). Catalysed by 3-oxoacyl-[acyl-carrier-protein] synthase II: fabF, KA717_29445.
26) 3-Oxohexadecanoyl-[acp] <=> (3R)-3-Hydroxypalmitoyl-[acyl-carrier protein]. (3R)-3-Hydroxypalmitoyl-[acyl-carrier protein] + NADP+ <=> 3-Oxohexadecanoyl-[acp] + NADPH + H+ (R04543, EC 1.1.1.100). Catalysed by 3-oxoacyl-[acyl-carrier protein] reductase: fabG.
27) (3R)-3-Hydroxypalmitoyl-[acyl-carrier protein] <=> trans-Hexadec-2-enoyl-[acp]. (3R)-3-Hydroxypalmitoyl-[acyl-carrier protein] <=> trans-Hexadec-2-enoyl-[acp] + H2O (R04544, EC 4.2.1.59). Catalysed by 3-hydroxyacyl-[acyl-carrier-protein] dehydratase: fabZ.
28) trans-Hexadec-2-enoyl-[acp] <=> Hexadecanoyl-[acp]. Hexadecanoyl-[acp] + NAD+ <=> trans-Hexadec-2-enoyl-[acp] + NADH + H+ (R04969, EC 1.3.1.9). Catalysed by enoyl-[acyl-carrier protein] reductase I: fabI. Alternatively: Hexadecanoyl-[acp] + NADP+ <=> trans-Hexadec-2-enoyl-[acp] + NADPH + H+ (R04970, EC 1.3.1.10). Catalysed by enoyl-[acyl-carrier protein] reductase I: fabI.

[Reaction sequence 2 (genes listed for only part of it)]
1) Acetyl-CoA <=> Malonyl-CoA. ATP + Acetyl-CoA + HCO3- <=> ADP + Orthophosphate + Malonyl-CoA (R00742, EC 6.4.1.2). Catalysed by acetyl-CoA carboxylase, biotin carboxylase subunit: accC (KA717_34650); acetyl-CoA carboxylase carboxyl transferase subunit alpha: accA (KA717_00395); acetyl-CoA carboxylase carboxyl transferase subunit beta: accD (KA717_00640); acetyl-CoA carboxylase biotin carboxyl carrier protein: accB (KA717_02520).
2) Malonyl-CoA => Malonyl-[acyl-carrier protein]. Malonyl-CoA + Acyl-carrier protein <=> CoA + Malonyl-[acyl-carrier protein] (R01626, EC 2.3.1.39). Catalysed by [acyl-carrier-protein] S-malonyltransferase: fabD (KA717_38630).
3) From the substrate of step 1: Acetyl-CoA => Acetyl-[acyl-carrier protein]. Reaction R01624.
4) Acetyl-[acyl-carrier protein] + Malonyl-[acyl-carrier protein] => Acetoacetyl-[acp]. Reaction R04355 (fabF, KA717_29445), as in step 1 of reaction sequence 1.
* Alternative to steps 3-4: Acetyl-CoA + Malonyl-[acyl-carrier protein] => Acetoacetyl-[acp]. Acetyl-CoA + Malonyl-[acyl-carrier protein] <=> Acetoacetyl-[acp] + CoA + CO2 (R10707, EC 2.3.1.180). Catalysed by 3-oxoacyl-[acyl-carrier-protein] synthase III: KA717_21195.

[Further reactions]
* Hexadecanoic acid => Palmitoyl-CoA. ATP + Hexadecanoic acid + CoA <=> AMP + Palmitoyl-CoA + Diphosphate (R01280, EC 6.2.1.3). Catalysed by long-chain-fatty-acid---CoA ligase: KA717_06740.
* Acyl-[acyl-carrier protein] + Malonyl-[acyl-carrier protein] => 3-Oxoacyl-[acyl-carrier protein]. Acyl-[acyl-carrier protein] + Malonyl-[acyl-carrier protein] <=> 3-Oxoacyl-[acyl-carrier protein] + CO2 + Acyl-carrier protein (R02768, EC 2.3.1.179). Catalysed by 3-oxoacyl-[acyl-carrier-protein] synthase II: fabF, KA717_29445.
* 3-Oxoacyl-[acyl-carrier protein] <=> (3R)-3-Hydroxyacyl-[acyl-carrier protein]. (3R)-3-Hydroxyacyl-[acyl-carrier protein] + NADP+ <=> 3-Oxoacyl-[acyl-carrier protein] + NADPH + H+ (R02767, EC 1.1.1.100). Catalysed by 3-oxoacyl-[acyl-carrier protein] reductase: fabG.
* (3R)-3-Hydroxyacyl-[acyl-carrier protein] <=> trans-2,3-Dehydroacyl-[acyl-carrier protein]. (3R)-3-Hydroxyacyl-[acyl-carrier protein] <=> trans-2,3-Dehydroacyl-[acyl-carrier protein] + H2O (R10208, EC 4.2.1.59). Catalysed by 3-hydroxyacyl-[acyl-carrier-protein] dehydratase: fabZ.
* trans-2,3-Dehydroacyl-[acyl-carrier protein] <=> Acyl-[acyl-carrier protein]. Acyl-[acyl-carrier protein] + NAD+ <=> trans-2,3-Dehydroacyl-[acyl-carrier protein] + NADH + H+ (R01403, EC 1.3.1.9). Catalysed by enoyl-[acyl-carrier protein] reductase I: fabI.
* trans-2,3-Dehydroacyl-[acyl-carrier protein] <=> Acyl-[acyl-carrier protein]. Acyl-[acyl-carrier protein] + NADP+ <=> trans-2,3-Dehydroacyl-[acyl-carrier protein] + NADPH + H+ (R01404, EC 1.3.1.10). Catalysed by enoyl-[acyl-carrier protein] reductase I: fabI.
* Hexadecanoyl-[acp] + Malonyl-[acyl-carrier protein] => 3-Oxostearoyl-[acp]. Hexadecanoyl-[acp] + Malonyl-[acyl-carrier protein] <=> 3-Oxostearoyl-[acp] + Acyl-carrier protein + CO2 (R07762, EC 2.3.1.179). Catalysed by 3-oxoacyl-[acyl-carrier-protein] synthase II: fabF, KA717_29445.
* 3-Oxostearoyl-[acp] <=> (3R)-3-Hydroxyoctadecanoyl-[acyl-carrier protein]. 3-Oxostearoyl-[acp] + NADPH + H+ <=> (3R)-3-Hydroxyoctadecanoyl-[acyl-carrier protein] + NADP+ (R07763, EC 1.1.1.100). Catalysed by 3-oxoacyl-[acyl-carrier protein] reductase: fabG.
* (3R)-3-Hydroxyoctadecanoyl-[acyl-carrier protein] <=> (2E)-Octadecenoyl-[acp]. (3R)-3-Hydroxyoctadecanoyl-[acyl-carrier protein] <=> (2E)-Octadecenoyl-[acp] + H2O (R07764, EC 2.3.1.-, 4.2.1.-). Catalysed by 3-hydroxyacyl-[acyl-carrier-protein] dehydratase: fabZ.
* (2E)-Octadecenoyl-[acp] <=> Octadecanoyl-[acyl-carrier protein]. (2E)-Octadecenoyl-[acp] + NADH + H+ <=> Octadecanoyl-[acyl-carrier protein] + NAD+ (R07765, EC 1.3.1.9). Catalysed by enoyl-[acyl-carrier protein] reductase I: fabI.
* Long-chain fatty acid => Long-chain acyl-CoA. ATP + Long-chain fatty acid + CoA <=> AMP + Diphosphate + Long-chain acyl-CoA (R00390, EC 6.2.1.3). Catalysed by long-chain-fatty-acid---CoA ligase: KA717_06740.
* Malonate => Malonyl-CoA. ATP + Malonate + CoA <=> AMP + Diphosphate + Malonyl-CoA (R12300, EC 6.2.1.76, 6.2.1.-). Catalysed by malonyl-CoA/methylmalonyl-CoA synthetase: KA717_19980.

This pathway is Fatty acid biosynthesis - Woronichinia naegeliana.
KEGG pathway wna00061
Class: Metabolism > Lipid metabolism

[Modules complete in this genome]
* beta-Oxidation, acyl-CoA synthesis (M00086)
* Fatty acid biosynthesis, initiation (M00082)
* Fatty acid biosynthesis, elongation (M00083)
